# Other types of O-glycan biosynthesis - Papaver somniferum (opium poppy)
KEGG pathway psom00514
Organism: Papaver somniferum (opium poppy) (Eukaryotes > Plants > Eudicots > Poppy family)
The steps and any description are KEGG's general ones. This genome's genes are matched to them by orthology.
Class: Metabolism > Glycan biosynthesis and metabolism

O-linked glycosylation is the attachment of monosaccharides to the hydroxyl groups of amino acids, mostly serine and threonine, and is found in eukaryotes, archaea and bacteria. O-glycans exhibit diverse types of modifications where the innermost monosaccharide is N-acetylgalactosamine (map00512), mannose in mammals (map00515), and others (this map) including N-acetylglucosamine, fucose, glucose, galactose, mannose in yeast and arabinose in plants.

[Reactions]
* GDP-L-fucose + [Protein]-L-serine <=> GDP + G13052 (R09295, EC 2.4.1.221). Catalysed by peptide-O-fucosyltransferase: 113313572, 113323114, 113283349.
* UDP-N-acetyl-D-glucosamine + [Protein]-L-serine <=> UDP + G12573 (R09304, EC 2.4.1.255). Catalysed by protein O-GlcNAc transferase: 113282831, 113313905, 113309407, 113320299.

[Other genes on the map]
* 113335522: peptidyl serine alpha-galactosyltransferase-like [K20781; EC 2.4.1.-]
* 113284136: peptidyl serine alpha-galactosyltransferase-like [K20781; EC 2.4.1.-]
* 113281547: peptidyl serine alpha-galactosyltransferase-like [K20781; EC 2.4.1.-]
* 113276121: peptidyl serine alpha-galactosyltransferase-like [K20781; EC 2.4.1.-]
* 113308451: hydroxyproline O-arabinosyltransferase 3-like [K20782; EC 2.4.2.58]
* 113307532: hydroxyproline O-arabinosyltransferase 3-like [K20782; EC 2.4.2.58]
* 113321898: hydroxyproline O-arabinosyltransferase 3-like [K20782; EC 2.4.2.58]
* 113282715: hydroxyproline O-arabinosyltransferase 1-like [K20782; EC 2.4.2.58]
* 113323717: hydroxyproline O-arabinosyltransferase 3-like [K20782; EC 2.4.2.58]
* 113355915: hydroxyproline O-arabinosyltransferase 1-like [K20782; EC 2.4.2.58]
* 113289313: arabinosyltransferase RRA2-like [K20783; EC 2.4.2.-]
* 113296433: arabinosyltransferase RRA2-like [K20783; EC 2.4.2.-]
* 113322692: arabinosyltransferase XEG113-like [K20784; EC 2.4.2.-]
* 113344113: arabinosyltransferase XEG113-like [K20784; EC 2.4.2.-]
